# Ubiquinone and other terpenoid-quinone biosynthesis - Vreelandella piezotolerans
KEGG pathway hpiz00130
Organism: Vreelandella piezotolerans (Prokaryotes > Bacteria > other Gammaproteobacteria > Vreelandella)
The steps and any description are KEGG's general ones. This genome's genes are matched to them by orthology.
Class: Metabolism > Metabolism of cofactors and vitamins

## Ubiquinone biosynthesis, prokaryotes, chorismate (+ polyprenyl-PP) => ubiquinol (module M00117, complete in this genome)
Step 1: Chorismate <=> 4-Hydroxybenzoate. 4-Hydroxybenzoate + Pyruvate <=> Chorismate (R01302, EC 4.1.3.40). Catalysed by chorismate lyase: GYM47_17420.
Step 2: 4-Hydroxybenzoate + all-trans-Polyprenyl diphosphate => 4-Hydroxy-3-polyprenylbenzoate. all-trans-Polyprenyl diphosphate + 4-Hydroxybenzoate <=> 4-Hydroxy-3-polyprenylbenzoate + Diphosphate (R05000, EC 2.5.1.39). Catalysed by 4-hydroxybenzoate polyprenyltransferase: ubiA (GYM47_17415).
Step 3: 4-Hydroxy-3-polyprenylbenzoate => 2-Polyprenylphenol. 2-Polyprenylphenol + CO2 <=> 4-Hydroxy-3-polyprenylbenzoate (R04985, EC 4.1.1.98). Catalysed by 4-hydroxy-3-polyprenylbenzoate decarboxylase: ubiD (GYM47_02780); flavin prenyltransferase: GYM47_07300.
Step 4: 2-Polyprenylphenol => 2-Polyprenyl-6-hydroxyphenol. 2-Polyprenylphenol + NADPH + H+ + Oxygen <=> 2-Polyprenyl-6-hydroxyphenol + NADP+ + H2O (R08768, EC 1.14.13.240). Catalysed by 2-polyprenylphenol 6-hydroxylase: GYM47_00170.
Step 5: 2-Polyprenyl-6-hydroxyphenol => 2-Polyprenyl-6-methoxyphenol. 2-Polyprenyl-6-hydroxyphenol + S-Adenosyl-L-methionine <=> 2-Polyprenyl-6-methoxyphenol + S-Adenosyl-L-homocysteine (R08769, EC 2.1.1.222). Catalysed by 2-polyprenyl-6-hydroxyphenyl methylase / 3-demethylubiquinone-9 3-methyltransferase: ubiG (GYM47_08740).
Step 6: 2-Polyprenyl-6-methoxyphenol => 2-Methoxy-6-all-trans-polyprenyl-1,4-benzoquinol. 2-Polyprenyl-6-methoxyphenol + Oxygen <=> 2-Methoxy-6-all-trans-polyprenyl-1,4-benzoquinol + H2O (R12658, EC 1.14.13.-). Catalysed by 2-octaprenyl-6-methoxyphenol hydroxylase: ubiH (GYM47_00165).
Step 7: 2-Methoxy-6-all-trans-polyprenyl-1,4-benzoquinol => 5-Methoxy-2-methyl-3-(all-trans-polyprenyl)benzene-1,4-diol. S-Adenosyl-L-methionine + 2-Methoxy-6-all-trans-polyprenyl-1,4-benzoquinol <=> S-Adenosyl-L-homocysteine + 5-Methoxy-2-methyl-3-(all-trans-polyprenyl)benzene-1,4-diol (R09737, EC 2.1.1.201). Catalysed by demethylmenaquinone methyltransferase / 2-methoxy-6-polyprenyl-1,4-benzoquinol methylase: ubiE (GYM47_14305).
Step 8: 5-Methoxy-2-methyl-3-(all-trans-polyprenyl)benzene-1,4-diol => 3-Demethylubiquinol. 5-Methoxy-2-methyl-3-(all-trans-polyprenyl)benzene-1,4-diol + Reduced acceptor + Oxygen <=> 3-Demethylubiquinol + Acceptor + H2O (R12067, EC 1.14.99.60). Catalysed by 3-demethoxyubiquinol 3-hydroxylase: GYM47_03445.
Step 9: 3-Demethylubiquinol => Ubiquinol. S-Adenosyl-L-methionine + 3-Demethylubiquinol <=> S-Adenosyl-L-homocysteine + Ubiquinol (R12657, EC 2.1.1.64). Catalysed by 2-polyprenyl-6-hydroxyphenyl methylase / 3-demethylubiquinone-9 3-methyltransferase: ubiG.

## Menaquinone biosynthesis, chorismate (+ polyprenyl-PP) => menaquinol (module M00116, partly present)
Step 1: Chorismate <=> Isochorismate (R01717, EC 5.4.4.2). Catalysed by menaquinone-specific isochorismate synthase: GYM47_15765.
Step 2: Isochorismate => 2-Succinyl-5-enolpyruvyl-6-hydroxy-3-cyclohexene-1-carboxylate. Isochorismate + 2-Oxoglutarate <=> 2-Succinyl-5-enolpyruvyl-6-hydroxy-3-cyclohexene-1-carboxylate + CO2 (R08165, EC 2.2.1.9). Catalysed by 2-succinyl-5-enolpyruvyl-6-hydroxy-3-cyclohexene-1-carboxylate synthase: GYM47_15760.
Step 3: 2-Succinyl-5-enolpyruvyl-6-hydroxy-3-cyclohexene-1-carboxylate => (1R,6R)-6-Hydroxy-2-succinylcyclohexa-2,4-diene-1-carboxylate. 2-Succinyl-5-enolpyruvyl-6-hydroxy-3-cyclohexene-1-carboxylate <=> (1R,6R)-6-Hydroxy-2-succinylcyclohexa-2,4-diene-1-carboxylate + Pyruvate (R08166, EC 4.2.99.20). Catalysed by 2-succinyl-6-hydroxy-2,4-cyclohexadiene-1-carboxylate synthase: menH (GYM47_15755).
Step 4: (1R,6R)-6-Hydroxy-2-succinylcyclohexa-2,4-diene-1-carboxylate => 2-Succinylbenzoate. 2-Succinylbenzoate + H2O <=> (1R,6R)-6-Hydroxy-2-succinylcyclohexa-2,4-diene-1-carboxylate (R04031, EC 4.2.1.113). Catalysed by o-succinylbenzoate synthase: menC (GYM47_15720).
Step 5: 2-Succinylbenzoate => 2-Succinylbenzoyl-CoA. ATP + 2-Succinylbenzoate + CoA <=> AMP + Diphosphate + 2-Succinylbenzoyl-CoA (R04030, EC 6.2.1.26). Catalysed by o-succinylbenzoate---CoA ligase: GYM47_15715.
Step 6: 2-Succinylbenzoyl-CoA <=> 1,4-Dihydroxy-2-naphthoyl-CoA. 2-Succinylbenzoyl-CoA <=> 1,4-Dihydroxy-2-naphthoyl-CoA + H2O (R07263, EC 4.1.3.36). Catalysed by naphthoate synthase: menB (GYM47_15725).
Step 7: 1,4-Dihydroxy-2-naphthoyl-CoA => 1,4-Dihydroxy-2-naphthoate. Reaction R07262. No gene is listed for this step.
Step 8: 1,4-Dihydroxy-2-naphthoate + all-trans-Polyprenyl diphosphate => Demethylmenaquinol. all-trans-Polyprenyl diphosphate + 1,4-Dihydroxy-2-naphthoate <=> Demethylmenaquinol + Diphosphate + CO2 (R10757, EC 2.5.1.74). Catalysed by 1,4-dihydroxy-2-naphthoate polyprenyltransferase: menA (GYM47_15775).
Step 9: Demethylmenaquinol => Menaquinol. Demethylmenaquinol + S-Adenosyl-L-methionine <=> Menaquinol + S-Adenosyl-L-homocysteine (R09736, EC 2.1.1.163). Catalysed by demethylmenaquinone methyltransferase / 2-methoxy-6-polyprenyl-1,4-benzoquinol methylase: ubiE.

## Further reactions
* Phylloquinone => Phylloquinol. Phylloquinone + NADH + H+ <=> Phylloquinol + NAD+ (R03816, EC 1.6.5.2). Catalysed by NAD(P)H dehydrogenase (quinone): wrbA (GYM47_12180), wrbA (GYM47_08595).
* Links 2-Polyprenyl-3-methyl-6-methoxy-1,4-benzoquinone and 2-Polyprenyl-3-methyl-5-hydroxy-6-methoxy-1,4-benzoquinone. 2-Polyprenyl-3-methyl-6-methoxy-1,4-benzoquinone + Reduced acceptor + Oxygen <=> 2-Polyprenyl-3-methyl-5-hydroxy-6-methoxy-1,4-benzoquinone + Acceptor + H2O (R08775, EC 1.14.13.-). Catalysed by 3-demethoxyubiquinol 3-hydroxylase: GYM47_03445.
* Menaquinone => Menaquinol. Menaquinone + H+ + NADH <=> Menaquinol + NAD+ (R02964, EC 1.6.5.2). Catalysed by NAD(P)H dehydrogenase (quinone): wrbA.
* 2-Polyprenyl-6-methoxyphenol + Oxygen <=> 2-Polyprenyl-6-methoxy-1,4-benzoquinone + H2O (R08773, EC 1.14.13.-). Catalysed by 2-octaprenyl-6-methoxyphenol hydroxylase: ubiH.
* 2-Polyprenyl-6-methoxy-1,4-benzoquinone + S-Adenosyl-L-methionine <=> 2-Polyprenyl-3-methyl-6-methoxy-1,4-benzoquinone + S-Adenosyl-L-homocysteine (R08774). Catalysed by demethylmenaquinone methyltransferase / 2-methoxy-6-polyprenyl-1,4-benzoquinol methylase: ubiE.

## Modules complete in this genome
* Ubiquinone biosynthesis, prokaryotes, chorismate (+ polyprenyl-PP) => ubiquinol (M00117)
